Organism: Halapricum salinum. Proteins placed by automatic annotation (unreviewed entries).

Sub-pathway: L-threonine from L-aspartate
Step 1 of 5: aspartate kinase (EC 2.7.2.4). Genes: DV733_06980 (A0A4D6HAI4)
  L-aspartate + ATP = 4-phospho-L-aspartate + ADP [RHEA:23776]
Step 4 of 5: homoserine kinase (EC 2.7.1.39). Genes: thrB (DV733_12910, A0A4D6HG12)
  L-homoserine + ATP = O-phospho-L-homoserine + ADP + H(+) [RHEA:13985]
Step 5 of 5: threonine synthase (EC 4.2.3.1). Genes: DV733_04070 (A0A4D6H958)
  O-phospho-L-homoserine + H2O = L-threonine + phosphate [RHEA:10840]

Not placed at a step:
Other members. Genes: DV733_04035 (A0A4D6HB49)

Pathway: L-threonine biosynthesis (amino-acid biosynthesis) in Halapricum salinum.
